A KEGG organism pathway
Organism: Anaerosinus gibii (Prokaryotes > Bacteria > other Bacillota > Anaerosinus)
The steps and any description are KEGG's general ones. This genome's genes are matched to them by orthology.
Only part of this genome's gene assignments is listed here.

Reactions
* L-Selenocystathionine => Selenohomocysteine. L-Selenocystathionine + H2O <=> Selenohomocysteine + Ammonia + Pyruvate (R04941, EC 4.4.1.13). Catalysed by cysteine-S-conjugate beta-lyase: P3F81_01285, P3F81_01290.
* Selenohomocysteine => L-Selenomethionine. Selenohomocysteine + 5-Methyltetrahydropteroyltri-L-glutamate <=> L-Selenomethionine + Tetrahydropteroyltri-L-glutamate (R09365, EC 2.1.1.13). Catalysed by 5-methyltetrahydrofolate--homocysteine methyltransferase: P3F81_12815.
* L-Selenomethionine => Selenomethionyl-tRNA(Met). ATP + L-Selenomethionine + tRNA(Met) <=> AMP + Diphosphate + Selenomethionyl-tRNA(Met) (R04773, EC 6.1.1.10). Catalysed by methionyl-tRNA synthetase: metG (P3F81_00940).
* Selenite => Hydrogen selenide. Hydrogen selenide + 3 NADP+ + 3 H2O <=> Selenite + 3 NADPH + 5 H+ (R03596, EC 1.8.1.9). Catalysed by thioredoxin reductase (NADPH): P3F81_02285, P3F81_09980.
* Methylselenic acid => Methaneselenol. 2 NADPH + 2 H+ + Methylselenic acid <=> 2 NADP+ + 2 H2O + Methaneselenol (R09372, EC 1.8.1.9). Catalysed by thioredoxin reductase (NADPH): P3F81_02285, P3F81_09980.

The pathway described above: Selenocompound metabolism - Anaerosinus gibii
KEGG pathway sgbi00450
Class: Metabolism > Metabolism of other amino acids
